Reactions with no subsystem in unclassified Muribaculaceae (metagenomic species pangenome msp_0857) (part 2 of 3)
Subsystem of Gut microbiome atlas model msp_0857, a genome-scale metabolic model of unclassified Muribaculaceae (metagenomic species pangenome msp_0857). It holds 455 reactions.

139. Phospholipase A2 (phosphatidate, n-C18:1) (periplasm) (rxn09150), EC 3.1.1.4
   H2O + 1,2-dioctadec-11-enoyl-sn-glycerol 3-phosphate -> H+ + octadecenoate + 1-octadec-11-enoyl-sn-glycerol 3-phosphate  (cytosol)

140. Lysophospholipase L1 (2-acylglycerophosphotidate, n-C18:1) (periplasm) (rxn08802), EC 3.1.1.5
   H2O + 1-octadec-11-enoyl-sn-glycerol 3-phosphate -> H+ + Glycerol-3-phosphate + octadecenoate  (cytosol)

141. Phospholipase A1 (phosphatidate, n-C14:1) (periplasm) (rxn09125), EC 3.1.1.32
   H2O + 1,2-ditetradec-7-enoyl-sn-glycerol 3-phosphate -> H+ + tetradecenoate + 2-tetradec-7-enoyl-sn-glycerol 3-phosphate  (cytosol)

142. Lysophospholipase L2 (2-acylglycerophosphotidate, n-C14:1) (rxn08819), EC 3.1.1.5
   H2O + 2-tetradec-7-enoyl-sn-glycerol 3-phosphate -> H+ + Glycerol-3-phosphate + tetradecenoate  (cytosol)

143. Phospholipase A2 (phosphatidate, n-C14:1) (periplasm) (rxn09146), EC 3.1.1.4
   H2O + 1,2-ditetradec-7-enoyl-sn-glycerol 3-phosphate -> H+ + tetradecenoate + 1-tetradec-7-enoyl-sn-glycerol 3-phosphate  (cytosol)

144. Lysophospholipase L1 (2-acylglycerophosphotidate, n-C14:1) (periplasm) (rxn08798), EC 3.1.1.5
   H2O + 1-tetradec-7-enoyl-sn-glycerol 3-phosphate -> H+ + Glycerol-3-phosphate + tetradecenoate  (cytosol)

145. Lysophospholipase L1 (2-acylglycerophosphotidate, n-C18:0) (periplasm) (rxn08801), EC 3.1.1.5
   H2O + 1-octadecanoyl-sn-glycerol 3-phosphate -> H+ + Glycerol-3-phosphate + ocdca  (cytosol)

146. Lysophospholipase L2 (2-acylglycerophosphoethanolamine, n-C18:0) (rxn08843), EC 3.1.1.5
   H2O + 2-Acyl-sn-glycero-3-phosphoethanolamine (n-C18:0) -> H+ + Glycerophosphoethanolamine + ocdca  (cytosol)

147. ribonucleoside-triphosphate reductase (CTP) (flavodoxin) (rxn09237)
   CTP + flavodoxin (reduced) <-> H2O + dCTP + flavodoxin (oxidized)  (cytosol)

148. flavodoxin reductase (NADPH) (rxn08519), EC 1.18.1.2
   NADPH + H+ + flavodoxin (oxidized) <-> NADP + flavodoxin (reduced)  (cytosol)

149. ribonucleoside-triphosphate reductase (ATP) (flavodoxin) (rxn09235)
   ATP + flavodoxin (reduced) <-> H2O + dATP + flavodoxin (oxidized)  (cytosol)

150. rxn90003, EC 2.7.2.3
   H+ + dATP + 3-Phosphoglycerate <-> dADP + 1,3-Bisphospho-D-glycerate  (cytosol)

151. rxn90002, EC 2.7.2.3
   H+ + 3-Phosphoglycerate + dGTP <-> 1,3-Bisphospho-D-glycerate + dGDP  (cytosol)

152. phosphopantothenate-cysteine ligase (rxn10003), EC 6.3.2.5
   CTP + L-Cysteine + 4-phosphopantothenate -> Phosphate + H+ + CDP + (R)-4'-Phosphopantothenoyl-L-cysteine  (cytosol)

153. isoheptadecanoyl-phosphatidate cytidylyltransferase (rxn10220), EC 2.7.7.41
   CTP + 1,2-diisoheptadecanoyl-sn-glycerol 3-phosphate <-> PPi + CDP-1,2-diisoheptadecanoylglycerol  (cytosol)

154. isoheptadecanoyl-CDPdiacylglycerol-serine O-phosphatidyltransferase (rxn10226), EC 2.7.8.8
   L-Serine + CDP-1,2-diisoheptadecanoylglycerol -> CMP + H+ + Diisoheptadecanoylphosphatidylserine  (cytosol)

155. anteisoheptadecanoyl-phosphatidate cytidylyltransferase (rxn10221), EC 2.7.7.41
   CTP + 1,2-dianteisoheptadecanoyl-sn-glycerol 3-phosphate <-> PPi + CDP-1,2-dianteisoheptadecanoylglycerol  (cytosol)

156. anteisoheptadecanoyl-CDPdiacylglycerol-serine O-phosphatidyltransferase (rxn10227), EC 2.7.8.8
   L-Serine + CDP-1,2-dianteisoheptadecanoylglycerol -> CMP + H+ + Dianteisoheptadecanoylphosphatidylserine  (cytosol)

157. isotetradecanoyl-phosphatidate cytidylyltransferase (rxn10222), EC 2.7.7.41
   CTP + 1,2-diisotetradecanoyl-sn-glycerol 3-phosphate <-> PPi + CDP-1,2-diisotetradecanoylglycerol  (cytosol)

158. isotetradecanoyl-CDPdiacylglycerol-serine O-phosphatidyltransferase (rxn10228), EC 2.7.8.8
   L-Serine + CDP-1,2-diisotetradecanoylglycerol -> CMP + H+ + Diisotetradecanoylphosphatidylserine  (cytosol)

159. isopentadecanoyl-phosphatidate cytidylyltransferase (rxn10223), EC 2.7.7.41
   CTP + 1,2-diisopentadecanoyl-sn-glycerol 3-phosphate <-> PPi + CDP-1,2-diisopentadecanoylglycerol  (cytosol)

160. isopentadecanoyl-CDPdiacylglycerol-serine O-phosphatidyltransferase (rxn10229), EC 2.7.8.8
   L-Serine + CDP-1,2-diisopentadecanoylglycerol -> CMP + H+ + Diisopentadecanoylphosphatidylserine  (cytosol)

161. anteisopentadecanoyl-phosphatidate cytidylyltransferase (rxn10224), EC 2.7.7.41
   CTP + 1,2-dianteisopentadecanoyl-sn-glycerol 3-phosphate <-> PPi + CDP-1,2-dianteisopentadecanoylglycerol  (cytosol)

162. anteisopentadecanoyl-CDPdiacylglycerol-serine O-phosphatidyltransferase (rxn10230), EC 2.7.8.8
   L-Serine + CDP-1,2-dianteisopentadecanoylglycerol -> CMP + H+ + Dianteisopentadecanoylphosphatidylserine  (cytosol)

163. isohexadecanoyl-phosphatidate cytidylyltransferase (rxn10225), EC 2.7.7.41
   CTP + 1,2-diisohexadecanoyl-sn-glycerol 3-phosphate <-> PPi + CDP-1,2-diisohexadecanoylglycerol  (cytosol)

164. isohexadecanoyl-CDPdiacylglycerol-serine O-phosphatidyltransferase (rxn10231), EC 2.7.8.8
   L-Serine + CDP-1,2-diisohexadecanoylglycerol -> CMP + H+ + Diisohexadecanoylphosphatidylserine  (cytosol)

165. D-Glucose-6-phosphate ketol-isomerase (rxn00558), EC 5.3.1.9
   D-glucose-6-phosphate <-> D-fructose-6-phosphate  (cytosol)

166. D-Mannose-6-phosphate ketol-isomerase (rxn00559), EC 5.3.1.8
   D-mannose-6-phosphate <-> D-fructose-6-phosphate  (cytosol)

167. trans-1,2-dihydrobenzene-1,2-diol:NADP+ oxidoreductase (rxn00585), EC 1.3.1.20
   NADP + trans-1,2-Dihydrobenzene-1,2-diol -> NADPH + H+ + Catechol  (cytosol)

168. 6-Phospho-beta-D-glucosyl-(1,4)-D-gluxose glucohydrolase (rxn00608), EC 3.2.1.86
   H2O + cellobiose 6-phoshate -> D-Glucose + D-glucose-6-phosphate  (cytosol)

169. Amylomaltase (maltohexaose) (rxn08129), EC 2.4.1.25
   Maltose + Maltohexaose <-> D-Glucose + Maltoheptaose  (cytosol)

170. Glucokinase (rxn09502), EC 2.7.1.2
   ATP + D-Glucose -> ADP + beta-D-Glucose 6-phosphate  (cytosol)

171. beta-glucosidase (methyl-alpha-D-glucoside) (rxn09978), EC 3.2.1.21
   H2O + alpha-Methyl-D-glucoside <-> D-Glucose + Methanol  (cytosol)

172. beta-glucosidase (rxn09979), EC 3.2.1.21
   H2O + beta-Methylglucoside <-> D-Glucose + Methanol  (cytosol)

173. Protein-L-glutamate-O4-methyl-ester acylhydrolase (rxn06196), EC 3.1.1.61
   H2O + Protein glutamate methyl ester <-> H+ + Methanol + Protein glutamate  (cytosol)

174. S-Adenosyl-L-methionine:protein-L-glutamate O-methyltransferase (rxn06195), EC 2.1.1.80
   S-Adenosyl-L-methionine + Protein glutamate -> S-Adenosyl-homocysteine + Protein glutamate methyl ester  (cytosol)

175. uroporphyrinogen methyltransferase (rxn09557), EC 2.1.1.107
   2 S-Adenosyl-L-methionine + UroporphyrinogenIII <-> 2 S-Adenosyl-homocysteine + 4 H+ + Sirohydrochlorin  (cytosol)

176. sirohydrochlorin ferrochelatase (rxn12221)
   Fe2+ + Sirohydrochlorin <-> 2 H+ + Siroheme  (cytosol)

177. 1L-myo-Inositol-1-phosphate lyase (isomerizing) (rxn00609), EC 5.5.1.4
   Inositol 1-phosphate <-> D-glucose-6-phosphate  (cytosol)

178. Glycerone phosphate phosphohydrolase (alkaline optimum) (rxn00743), EC 3.1.3.1
   H2O + Glycerone-phosphate -> Phosphate + H+ + Glycerone  (cytosol)

179. Dethiobiotin:sulfur sulfurtransferase (rxn00796), EC 2.8.1.6
   2 S + Dethiobiotin -> BIOT + H2S  (cytosol)

180. Biotin:apo-[acetyl-CoA:carbondioxide ligase (ADP-forming)] ligase (rxn06726), EC 6.3.4.15
   ATP + H+ + BIOT + Apo-[acetyl-CoA carboxylase] -> PPi + AMP + Holo-[acetyl-CoA carboxylase]  (cytosol)

181. 5-Methyltetrahyfrofolate:(acceptor) oxidoreductase (rxn00909), EC 1.5.1.20, 1.7.99.5
   5-10-Methylenetetrahydrofolate + FADH2 <-> FAD + 5-Methyltetrahydrofolate  (cytosol)

182. Phenol sulfate sulfohydrolase (rxn00925), EC 3.1.6.1
   H2O + Arylsulfate -> Sulfate + H+ + Phenol  (cytosol)

183. S-(5-deoxy-D-ribos-5-yl)-L-homocysteine homocysteine-lyase (rxn00955), EC 4.4.1.21
   H2O + S-Ribosylhomocysteine -> D-Ribose + Homocysteine  (cytosol)

184. Lactose 6-phosphate galactohydrolase (rxn01228), EC 3.2.1.23
   H2O + Lactose-6-phosphate -> Phosphate + H+ + LACT  (cytosol)

185. Lactose galactohydrolase (rxn00816), EC 3.2.1.108, 3.2.1.23
   H2O + LACT -> D-Glucose + Galactose  (cytosol)

186. aldose-1-epimerase (rxn08582), EC 5.1.3.3
   beta D-Galactose <-> Galactose  (cytosol)

187. N-Acyl-O-acetylneuraminate O-acetylesterase (rxn01321), EC 3.1.1.53
   H2O + N-Acetyl-O-acetylneuraminate -> Acetate + H+ + Neu5Ac  (cytosol)

188. Acetate:citrate-(pro-3S)-lyase(thiol-form) ligase (AMP-forming) (rxn06694), EC 6.2.1.22
   ATP + Acetate + H+ + Citrate (pro-3S)-lyase (thiol form) <-> PPi + AMP + Citrate (pro-3S)-lyase (acetyl form)  (cytosol)

189. N-Sulfo-D-glucosamine sulfohydrolase (rxn01441), EC 3.10.1.1
   H2O + N-Sulfo-D-glucosamine -> Sulfate + GLUM  (cytosol)

190. Pyrimidine-5'-nucleotide phosphoribo(deoxyribo)hydrolase (rxn01562), EC 3.2.2.10
   H2O + Pyrimidine 5'-nucleotide -> 3 H+ + ribose-5-phosphate + Pyrimidine  (cytosol)

191. Purine nucleoside:orthophosphate ribosyltransferase (rxn01684), EC 2.4.2.1
   Phosphate + H+ + Nebularine <-> Purine + Ribose 1-phosphate  (cytosol)

192. Shikimate:NADP+ 5-oxidoreductase (rxn01741), EC 1.1.1.25
   NADPH + H+ + 5-Dehydroshikimate -> NADP + Shikimate  (cytosol)

193. D-O-Phosphoserine phosphohydrolase (rxn02046), EC 3.1.3.3
   H2O + D-O-Phosphoserine -> Phosphate + H+ + D-Serine  (cytosol)

194. dTDPglucose 4-epimerase (rxn02138), EC 5.1.3.2
   dTDPglucose <-> dTDP-galactose  (cytosol)

195. 2-Acetolactate methylmutase (rxn02187), EC 5.4.99.3, 1.1.1.86
   2-Oxo-3-hydroxyisovalerate -> ALCTT  (cytosol)

196. 3'-Ribonucleotide phosphohydrolase (rxn02195), EC 3.1.3.6
   H2O + 3'-Ribonucleotide -> Phosphate + H+ + Ribonucleoside  (cytosol)

197. (2R,3S)-2,3-dimethylmalate hydro-lyase (dimethylmaleate-forming) (rxn02203), EC 4.2.1.85
   (2R,3S)-2,3-Dimethylmalate <-> H2O + Dimethylmaleic acid  (cytosol)

198. Nucleoside-2',3'-cyclic-phosphate 3'-nucleotidohydrolase (rxn02454), EC 3.1.4.16
   H2O + 2',3'-Cyclic nucleotide -> Nucleoside 3'-phosphate  (cytosol)

199. Galactosylglycerol galactohydrolase (rxn02581), EC 3.2.1.23
   H2O + Galactosylglycerol -> Glycerol + Galactose  (cytosol)

200. (S,S)-Butane-2,3-diol:NAD+ oxidoreductase (rxn02632), EC 1.1.1.76
   NAD + (S,S)-2,3-Butanediol <-> NADH + H+ + (S)-Acetoin  (cytosol)

201. Digalactosylceramide galactohydrolase (rxn02822), EC 3.2.1.22
   H2O + Digalactosylceramide -> Galactose + Cerebroside  (cytosol)

202. L-Glutaminyl-peptide gamma-gluramyltransferase (cyclizing) (rxn02849), EC 2.3.2.5
   H+ + L-Glutaminyl-peptide -> NH3 + 5-Oxoprolyl-peptide  (cytosol)

203. N-Acetylmuramoyl-Ala amidohydrolase (rxn02875), EC 3.5.1.28
   H2O + N-Acetylmuramoyl-Ala <-> L-Alanine + N-Acetyl-D-muramoate  (cytosol)

204. N-Acetylmuramoyl-Ala amidohydrolase (rxn14346), EC 3.5.1.28
   H2O + N-Acetylmuramoyl-Ala <-> L-Alanine + N-Acetylmuramate  (cytosol)

205. O-Succinylbenzoyl-CoA 1,4-dihydroxy-2-naphthoate-lyase (rxn02898), EC 4.1.3.36
   Succinylbenzoyl-CoA -> CoA + 1-4-Dihydroxy-2-naphthoate  (cytosol)

206. Trihexosylceramide N-acetylhexosaminohydrolase (rxn02922), EC 3.2.1.52
   H2O + Globoside -> N-Acetyl-D-chondrosamine + Trihexosylceramide  (cytosol)

207. 3-Phospho-D-erythronate hydro-lyase (rxn02936), EC 4.2.1.11
   3-Phospho-D-erythronate <-> H2O + Phosphoenol-4-deoxy-3-tetrulosonate  (cytosol)

208. Androstan-3alpha,17beta-diol:NAD+ oxidoreductase (rxn03008), EC 1.1.1.53
   NADH + H+ + Androstanolone -> NAD + Androstan-3alpha,17beta-diol  (cytosol)

209. Glycodeoxycholate amidohydrolase (rxn03094), EC 3.5.1.24
   H2O + Glycodeoxycholate <-> Glycine + Deoxycholate  (cytosol)

210. thiazole phosphate synthesis (xylulose 5-phosphate), yeast-specific (rxn09631)
   Glycine + H+ + L-Cysteine + D-Xylulose5-phosphate + O-Acetyl-L-homoserine -> 3 H2O + CO2 + NH3 + Pyruvate + Acetate + GABA + 4-Methyl-5--2-phosphoethyl-thiazole  (cytosol)

211. Taurodeoxycholate amidohydrolase (rxn03095), EC 3.5.1.24
   H2O + Taurodeoxycholate <-> Taurine + Deoxycholate  (cytosol)

212. 11beta-Hydroxyandrost-4-ene-3,17-dione:NADP+ 11-oxidoreductase (rxn03255), EC 1.1.1.146
   NADH + H+ + Adrenosterone -> NAD + 4-Androsten-11beta-ol-3,17-dione  (cytosol)

213. ATP:L-methione S-adenosyltransferase (rxn03264), EC 2.5.1.6
   H2O + ATP + Selenomethionine <-> Phosphate + PPi + Se-Adenosylselenomethionine  (cytosol)

214. dTDP-6-deoxy-L-mannose:NADP+ 4-oxidoreductase (rxn03269), EC 1.1.1.133
   NADPH + H+ + GDP-4-oxo-L-rhamnose -> NADP + GDP-L-rhamnose  (cytosol)

215. Tetrahydrocorticosterone:NADP+ 11-oxidoreductase (rxn03309), EC 1.1.1.146
   NADH + H+ + 5beta-Pregnane-3alpha,21-diol-11,20-dione -> NAD + Tetrahydrocorticosterone  (cytosol)

216. Bilirubin beta-diglucuronide glucuronosohydrolase (rxn03387), EC 3.2.1.31
   2 H2O + 4 H+ + Bilirubin-bisglucuronoside -> 2 Glucuronate + D-Urobilinogen  (cytosol)

217. Bilirubin beta-diglucuronide glucuronosohydrolase (rxn11641), EC 1.-.-.-, 3.2.1.31
   2 H2O + 6 H+ + Bilirubin-bisglucuronoside + Donor <-> 2 Glucuronate + D-Urobilinogen + Oxidized donor  (cytosol)

218. Undecaprenyl-diphospho-N-acetylmuramoyl-(N-acetylglucosamine)- (rxn03409), EC 6.3.1.2
   ATP + NH3 + Undecaprenyl-diphospho-N-acetylmuramoyl--N-acetylglucosamine-L-ala-D-glu-meso-2-6-diaminopimeloyl-D-ala-D-ala -> ADP + Phosphate + H+ + Undecaprenyl-diphospho-N-acetylmuramoyl-(N-acetylglucosamine)-L-alanyl-D-glutaminyl-meso-2,6-diaminopimeloyl-D-alanyl-D-alanine  (cytosol)

219. Gal-beta1->3GalNAc-beta1->4Gal-beta1->4Glc-beta1->1'Cer (rxn03462), EC 3.2.1.23
   H2O + GA1 -> Galactose + GA2  (cytosol)

220. beta-D-Galactosyl-1,4-beta-D-glucosylceramide (rxn02495), EC 3.2.1.52
   H2O + GA2 -> N-Acetyl-D-chondrosamine + LacCer  (cytosol)

221. Acylneuraminyl hydrolase (rxn03465), EC 3.2.1.18
   H2O + GQ1 -> Neu5Ac + GT1b  (cytosol)

222. rxn03467, EC 3.2.1.18
   H2O + GT1b -> Neu5Ac + GD1b  (cytosol)

223. 2-Hydroxy-5-methyl-cis,cis-muconic semialdehyde formylhydrolase (rxn03608), EC 3.7.1.9
   H2O + 2-Hydroxy-5-methyl-cis,cis-muconic semialdehyde -> Formate + H+ + 2-Oxohex-trans-4-enoate  (cytosol)

224. Formyl-L-methionyl peptide amidohydrolase (rxn06947), EC 3.5.1.88
   H2O + Formyl-L-methionyl peptide <-> Formate + H+ + Methionyl peptide  (cytosol)

225. rxn04286
   dTDP-4-oxo-6-deoxy-D-glucose <-> dTDP-3-oxo-6-deoxy-D-glucose  (cytosol)

226. L-iditol:NAD+ 2-oxidoreductase (rxn04943), EC 1.1.1.14
   NADH + H+ + L-Sorbose -> NAD + L-Iditol  (cytosol)

227. di-trans,poly-cis-decaprenyl-diphosphate:isopentenyl-diphosphate (rxn05030), EC 2.5.1.31
   Isopentenyldiphosphate + all trans Decaprenyl diphosphate -> PPi + Bactoprenyl diphosphate  (cytosol)

228. murein polymerizing transglycosylase 2 (three linked units) (rxn08958)
   Undecaprenyl-diphospho-N-acetylmuramoyl--N-acetylglucosamine-L-ala-D-glu-meso-2-6-diaminopimeloyl-D-ala-D-ala + two linked disacharide pentapeptide murein units (uncrosslinked, middle of chain) <-> Bactoprenyl diphosphate + three linked disacharide pentapeptide murein units (uncrosslinked, middle of chain)  (cytosol)

229. murein crosslinking transpeptidase 1A:(A2pm->D-ala) (periplasm) (rxn08889)
   three linked disacharide pentapeptide murein units (uncrosslinked, middle of chain) <-> 2 D-Alanine + three disacharide linked murein units (pentapeptide crosslinked tetrapeptide (A2pm->D-ala) tetrapeptide corsslinked tetrapeptide (A2pm->D-ala)) (middle of chain)  (cytosol)

230. murein D,D-carboxypeptidase (murein5px4p) (periplasm) (rxn08890), EC 3.4.16.4
   H2O + two disacharide linked murein units, pentapeptide crosslinked tetrapeptide (A2pm->D-ala) (middle of chain) <-> D-Alanine + two disacharide linked murein units, tetrapeptide corsslinked tetrapeptide (A2pm->D-ala) (middle of chain)  (cytosol)

231. murein D,D-carboxypeptidase (murein5px4px4p) (periplasm) (rxn08891), EC 3.4.16.4
   H2O + three disacharide linked murein units (pentapeptide crosslinked tetrapeptide (A2pm->D-ala) tetrapeptide corsslinked tetrapeptide (A2pm->D-ala)) (middle of chain) <-> D-Alanine + three disacharide linked murein units (tetrapeptide crosslinked tetrapeptide (A2pm->D-ala) & tetrapeptide corsslinked tetrapeptide (A2pm->D-ala)) (middle of chain)  (cytosol)

232. murein D,D-carboxypeptidase (murein5p5p) (periplasm) (rxn08892), EC 3.4.16.4
   H2O + two linked disacharide pentapeptide murein units (uncrosslinked, middle of chain) <-> D-Alanine + two linked disacharide pentapeptide and tetrapeptide murein units (uncrosslinked, middle of chain)  (cytosol)

233. murein D,D-carboxypeptidase (murein5p4p) (periplasm) (rxn08893), EC 3.4.16.4
   H2O + two linked disacharide pentapeptide and tetrapeptide murein units (uncrosslinked, middle of chain) <-> D-Alanine + two linked disacharide tetrapeptide murein units (uncrosslinked, middle of chain)  (cytosol)

234. murein D,D-carboxypeptidase (murein5p3p) (periplasm) (rxn08894), EC 3.4.16.4
   H2O + two linked disacharide pentapeptide and tripeptide murein units (uncrosslinked, middle of chain) <-> D-Alanine + two linked disacharide tetrapeptide and tripeptide murein units (uncrosslinked, middle of chain)  (cytosol)

235. murein L,D-carboxypeptidase (murein4p4p) (periplasm) (rxn08927), EC 3.4.17.13
   H2O + two linked disacharide tetrapeptide murein units (uncrosslinked, middle of chain) <-> D-Alanine + two linked disacharide tetrapeptide and tripeptide murein units (uncrosslinked, middle of chain)  (cytosol)

236. murein L,D-carboxypeptidase (murein4p3p) (periplasm) (rxn08929), EC 3.4.17.13
   H2O + two linked disacharide tetrapeptide and tripeptide murein units (uncrosslinked, middle of chain) <-> D-Alanine + two linked disacharide tripeptide murein units (uncrosslinked, middle of chain)  (cytosol)

237. murein D,D-endopeptidase (murein5px4p) (periplasm) (rxn08897)
   H2O + two disacharide linked murein units, pentapeptide crosslinked tetrapeptide (A2pm->D-ala) (middle of chain) <-> two linked disacharide pentapeptide and tetrapeptide murein units (uncrosslinked, middle of chain)  (cytosol)

238. 5'-ribonucleotide phosphohydrolase (rxn05050), EC 3.1.3.5
   H2O + 5'-Ribonucleotide -> Phosphate + H+ + Ribonucleoside  (cytosol)

239. FACOAL140(ISO) (rxn05247), EC 6.2.1.3
   ATP + CoA + H+ + fa1 -> PPi + AMP + fa1coa  (cytosol)

240. isotetradecanoyl-1-acylglycerol-3-phosphate O-acyltransferase (rxn10216), EC 2.3.1.51
   fa1coa + 1-isotetradecanoyl-sn-glycerol 3-phosphate -> CoA + 1,2-diisotetradecanoyl-sn-glycerol 3-phosphate  (cytosol)

241. FACOAL150(anteiso) (rxn05248), EC 6.2.1.3
   ATP + CoA + H+ + fa4 -> PPi + AMP + fa4coa  (cytosol)

242. anteisopentadecanoyl-1-acylglycerol-3-phosphate O-acyltransferase (rxn10218), EC 2.3.1.51
   fa4coa + 1-anteisopentadecanoyl-sn-glycerol 3-phosphate -> CoA + 1,2-dianteisopentadecanoyl-sn-glycerol 3-phosphate  (cytosol)

243. FACOAL150(ISO) (rxn05249), EC 6.2.1.3
   ATP + CoA + H+ + fa3 -> PPi + AMP + fa3coa  (cytosol)

244. isopentadecanoyl-1-acylglycerol-3-phosphate O-acyltransferase (rxn10217), EC 2.3.1.51
   fa3coa + 1-isopentadecanoyl-sn-glycerol 3-phosphate -> CoA + 1,2-diisopentadecanoyl-sn-glycerol 3-phosphate  (cytosol)

245. FACOAL160(ISO) (rxn05250), EC 6.2.1.3
   ATP + CoA + H+ + fa6 -> PPi + AMP + fa6coa  (cytosol)

246. isohexadecanoyl-1-acylglycerol-3-phosphate O-acyltransferase (rxn10219), EC 2.3.1.51
   fa6coa + 1-isohexadecanoyl-sn-glycerol 3-phosphate -> CoA + 1,2-diisohexadecanoyl-sn-glycerol 3-phosphate  (cytosol)

247. FACOAL170(anteiso) (rxn05251), EC 6.2.1.3
   ATP + CoA + H+ + fa12 -> PPi + AMP + fa12coa  (cytosol)

248. anteisoheptadecanoyl-1-acylglycerol-3-phosphate O-acyltransferase (rxn10215), EC 2.3.1.51
   fa12coa + 1-anteisoheptadecanoyl-sn-glycerol 3-phosphate -> CoA + 1,2-dianteisoheptadecanoyl-sn-glycerol 3-phosphate  (cytosol)

249. FACOAL170(ISO) (rxn05252), EC 6.2.1.3
   ATP + CoA + H+ + fa11 -> PPi + AMP + fa11coa  (cytosol)

250. isoheptadecanoyl-1-acylglycerol-3-phosphate O-acyltransferase (rxn10214), EC 2.3.1.51
   fa11coa + 1-isoheptadecanoyl-sn-glycerol 3-phosphate -> CoA + 1,2-diisoheptadecanoyl-sn-glycerol 3-phosphate  (cytosol)

251. Chloride:hydrogen-peroxide oxidoreductase (rxn05762), EC 1.11.1.10
   H2O2 + 2 Cl- + 2 RH <-> 2 H2O + 2 RCl  (cytosol)

252. Dinucleotide nucleotidohydrolase (rxn05763), EC 3.6.1.9
   H2O + Dinucleotide -> 2 Mononucleotide  (cytosol)

253. rxn05778, EC 1.4.1.1, 1.4.1.2, 1.4.1.3, 1.4.1.4, 1.4.1.5, 1.4.1.7, 1.4.1.8, 1.4.1.9, 1.4.1.10, 1.4.1.12, 1.4.1.15, 1.4.1.19, 1.4.1.20
   NADH + NH3 + 2-Oxo acid -> H2O + NAD + alpha-Amino acid  (cytosol)

254. rxn05779, EC 1.4.1.1, 1.4.1.2, 1.4.1.3, 1.4.1.4, 1.4.1.5, 1.4.1.7, 1.4.1.8, 1.4.1.9, 1.4.1.10, 1.4.1.12, 1.4.1.15, 1.4.1.19, 1.4.1.20
   NADPH + NH3 + 2-Oxo acid -> H2O + NADP + alpha-Amino acid  (cytosol)

255. Orthophosphoric-monoester phosphohydrolase (alkaline optimum) (rxn05874), EC 3.1.3.1, 3.1.3.2
   H2O + Phosphate monoester -> Phosphate + Alcohol + H+  (cytosol)

256. thiol-containing-reductant:hydroperoxide oxidoreductase (rxn12013), EC 1.11.1.15
   H2O + Alcohol + R-S-S-R -> 2 RSH + ROOH  (cytosol)

257. thiol-containing-reductant:hydroperoxide oxidoreductase (rxn07199), EC 1.11.1.15
   2 RSH + ROOH <-> H2O + ROH + R-S-S-R  (cytosol)

258. Dethiobiotin:sulfur sulfurtransferase (rxn05927), EC 2.8.1.6
   2 S-Adenosyl-L-methionine + S + Dethiobiotin -> 2 L-Methionine + BIOT + 2 5'-Deoxyadenosine  (cytosol)

259. Formate acetyltransferase-glycine (rxn06768), EC 1.97.1.4
   S-Adenosyl-L-methionine + Dihydroflavodoxin + [Formate C-acetyltransferase]-glycine <-> L-Methionine + 5'-Deoxyadenosine + Flavodoxin semiquinone + [Formate C-acetyltransferase]-glycin-2-yl radical  (cytosol)

260. L-methionine:thioredoxin-disulfide S-oxidoreductase [L-methionine (rxn07439), EC 1.8.4.14
   H2O + L-Methionine + trdox <-> trdrd + L-Methionine (R)-S-oxide  (cytosol)

261. cysteine synthase (Thiosulfate) (rxn05733), EC 4.2.99.8, 2.5.1.47, 2.5.1.49
   H2S2O3 + O-Acetyl-L-serine + trdrd -> Acetate + Sulfite + L-Cysteine + trdox  (cytosol)

262. 2'-Deoxyribonucleoside diphosphate:oxidized-thioredoxin (rxn06641), EC 1.17.4.1
   trdrd + Ribonucleoside diphosphate -> H2O + 2'-Deoxyribonucleoside diphosphate + trdox  (cytosol)

263. 2'-Deoxyribonucleoside triphosphate:oxydized-thioredoxin (rxn06648), EC 1.17.4.2
   Ribonucleoside triphosphate + trdrd -> H2O + 2'-Deoxyribonucleoside triphosphate + trdox  (cytosol)

264. L-Histidinal:NAD+ oxidoreductase (rxn05934), EC 1.1.1.23
   2 NADH + H+ + L-Histidine -> H2O + 2 NAD + L-Histidinal  (cytosol)

265. 2-Lysophosphatidylcholine acylhydrolase (rxn05962), EC 3.1.1.5
   2 H2O + Lecithin -> 2 Carboxylic acid + 2 H+ + Glycerophosphocholine  (cytosol)

266. Phosphatidylcholine 2-acylhydrolase (rxn05965), EC 3.1.1.4
   H2O + Lecithin -> Carboxylic acid + H+ + 2-Lysolecithin  (cytosol)

267. Phosphatidylcholine 1-acylhydrolase (rxn05966), EC 3.1.1.32
   H2O + Lecithin -> Carboxylic acid + H+ + 3-Lysolecithin  (cytosol)

268. 2-Acyl-sn-glycero-3-phosphocholine acylhydrolase (rxn01982), EC 3.1.1.5
   H2O + 3-Lysolecithin -> Carboxylic acid + H+ + Glycerophosphocholine  (cytosol)

269. triacylglycerol acylhydrolase (rxn05990), EC 3.1.1.3, 3.1.1.34, 3.1.1.79
   H2O + Triglyceride -> Carboxylic acid + H+ + 1,2-Diacyl-sn-glycerol  (cytosol)

270. 1,2-Diacyl-sn-glycerol acylhydrolase (rxn06218), EC 3.1.1.3
   H2O + 1,2-Diacyl-sn-glycerol -> Carboxylic acid + H+ + 2-Glyceride  (cytosol)

271. NADH:ubiquinone oxidoreductase (rxn06108), EC 1.6.5.3
   NADH + H+ + Q -> NAD + QH2  (cytosol)

272. 1-Haloalkane halidohydrolase (rxn06155), EC 3.8.1.5
   H2O + 1-Haloalkane <-> H+ + 1-Alcohol + Halide  (cytosol)

273. Protein-tyrosine-phosphate phosphohydrolase (rxn06182), EC 3.1.3.48
   H2O + Protein tyrosine phosphate -> Phosphate + H+ + Protein tyrosine  (cytosol)

274. ATP:protein-L-histidine N(pi)-phosphotransferase (rxn06197), EC 2.7.13.1
   ADP + H+ + Protein N-pros-phosphohistidine -> ATP + Protein histidine  (cytosol)

275. UDP-N-acetyl-D-glucosamine:phosphatidylinositol (rxn06209), EC 2.4.1.198
   UDP-N-acetylglucosamine + 1-Phosphatidyl-myo-inositol <-> UDP + N-Acetyl-D-glucosaminylphosphatidylinositol  (cytosol)

276. rxn06285, EC 2.1.1.72
   S-Adenosyl-L-methionine + DNA adenine -> S-Adenosyl-homocysteine + H+ + DNA 6-methylaminopurine  (cytosol)

277. tRNA-uridine uracilmutase (rxn06298), EC 5.4.99.12
   tRNA uridine -> tRNA pseudouridine  (cytosol)

278. Plasmenylcholine 2-acylhydrolase (rxn06312), EC 3.1.1.4
   H2O + Plasmenylcholine -> H+ + 1-Alkenylglycerophosphocholine + Alkanate  (cytosol)

279. 1-(1-Alkenyl)-sn-glycero-3-phosphocholine acylhydrolase (rxn03102), EC 3.1.1.5
   H2O + 1-Alkenylglycerophosphocholine -> H+ + Glycerophosphocholine + Alkenate  (cytosol)

280. alpha-L-fucoside fucohydrolase (rxn06328), EC 3.2.1.51
   H2O + alpha-L-Fucoside -> Alcohol + L-Fucose  (cytosol)

281. 11beta-Hydroxysteroid:NADP+ 11-oxidoreductase (rxn06341), EC 1.1.1.146
   NADPH + H+ + 11-Oxosteroid -> NADP + 11beta-Hydroxysteroid  (cytosol)

282. (3R)-3-Hydroxyacyl-CoA hydro-lyase (rxn06347), EC 4.2.1.17
   (R)-3-Hydroxyacyl-CoA <-> H2O + cis-2,3-Dehydroacyl-CoA  (cytosol)

283. rxn06394, EC 3.2.1.18
   H2O + GM3 -> Neu5Ac + LacCer  (cytosol)

284. tRNA-guanine:queuine tRNA-ribosyltransferase (rxn06485), EC 2.4.2.29
   Base Q + tRNA guanine -> H+ + Guanine + tRNA queuine  (cytosol)

285. Monoamide of a dicarboxylic acid amidohydrolase (rxn06489), EC 3.5.1.3
   H2O + Monoamide of a dicarboxylic acid -> NH3 + Dicarboxylate  (cytosol)

286. NADH:protein-disulfide oxidoreductase (rxn06525), EC 1.8.1.8
   NAD + Protein dithiol -> NADH + H+ + Protein disulfide  (cytosol)

287. NADPH:protein-disulfide oxidoreductase (rxn06526), EC 1.8.1.8
   NADP + Protein dithiol <-> NADPH + H+ + Protein disulfide  (cytosol)

288. S-(2-Hydroxyacyl)glutathione hydrolase (rxn06584), EC 3.1.2.6
   H2O + S-(2-Hydroxyacyl)glutathione -> GSH + 2-Hydroxy carboxylate  (cytosol)

289. Aminoacyl-tRNA aminoacylhydrolase (rxn06624), EC 3.1.1.29
   H2O + N-Substituted aminoacyl-tRNA -> H+ + tRNA + N-Substituted amino acid  (cytosol)

290. Digalactosyl-diacylglycerol galactohydrolase (rxn06701), EC 3.2.1.22
   H2O + DGDG -> Galactose + MGDG  (cytosol)

291. rxn06760, EC 3.2.1.18
   H2O + GD1a -> Neu5Ac + GM1  (cytosol)

292. D-Galactosyl-N-acetyl-D-galactosaminyl-(N-acetylneuraminyl)-D- (rxn06751), EC 3.2.1.23
   H2O + GM1 -> Galactose + GM2  (cytosol)

293. rxn06752, EC 3.2.1.18
   H2O + GM2 -> Neu5Ac + GA2  (cytosol)

294. Cyanoglycoside glucohydrolase (rxn06823), EC 3.2.1.21
   H2O + Cyanoglycoside -> D-Glucose + Cyanohydrin  (cytosol)

295. rubredoxin:superoxide oxidoreductase (rxn06958), EC 1.15.1.2
   2 H+ + O2- + Reduced rubredoxin <-> H2O2 + Oxidized rubredoxin  (cytosol)

296. rxn07056, EC 3.5.1.1, 3.5.1.2, 3.5.1.3, 3.5.1.4, 3.5.1.5, 3.5.1.6, 3.5.1.12, 3.5.1.19, 3.5.1.20, 3.5.1.29, 3.5.1.30, 3.5.1.35, 3.5.1.38, 3.5.1.42, 3.5.1.43, 3.5.1.44
   H2O + Amide -> NH3 + Carboxylic acid  (cytosol)

297. rxn07059, EC 3.5.3.5, 3.5.3.6, 3.5.3.9, 3.5.3.12, 3.5.3.13
   NH3 + Amide -> H2O + H+ + Amidines  (cytosol)

298. myo-inositol-hexakisphosphate 5-phosphohydrolase (rxn07414), EC 3.1.3.62, 3.1.3.72
   H2O + Phytate -> Phosphate + H+ + myo-Inositol 1,2,3,4,6-pentakisphosphate  (cytosol)

299. myo-inositol-hexakisphosphate 5-phosphohydrolase (rxn07415), EC 3.1.3.62
   H2O + Phytate -> Phosphate + H+ + myo-Inositol pentakisphosphate  (cytosol)

300. 3-oxoacyl-[acyl-carrier-protein] reductase (n-C12:1) (rxn07987), EC 1.1.1.100
   NADPH + H+ + 3-oxo-cis-dodec-5-enoyl-[acyl-carrier protein] -> NADP + (R)-3-hydroxy-cis-dodec-5-enoyl-[acyl-carrier protein]  (cytosol)

301. 3-oxoacyl-[acyl-carrier-protein] reductase (n-C14:1) (rxn07989), EC 1.1.1.100
   NADPH + H+ + 3-oxo-cis-myristol-7-eoyl-[acyl-carrier protein] -> NADP + (R)-3-hydroxy-cis-myristol-7-eoyl-[acyl-carrier protein]  (cytosol)

302. 3-oxoacyl-[acyl-carrier-protein] reductase (n-C16:1) (rxn07991), EC 1.1.1.100
   NADPH + H+ + 3-oxo-cis-palm-9-eoyl-[acyl-carrier protein] -> NADP + (R)-3-hydroxy-cis-palm-9-eoyl-[acyl-carrier protein]  (cytosol)